# Tyrosine metabolism - Anoplopoma fimbria (sablefish)
KEGG pathway afb00350
Organism: Anoplopoma fimbria (sablefish) (Eukaryotes > Animals > Fishes > other Teleostei)
Genes are placed on KEGG's reference pathway by orthology. The organism may not use every step.
Class: Metabolism > Amino acid metabolism

Tyrosine degradation, tyrosine => homogentisate (module M00044, complete in this genome)
1) L-Tyrosine => 3-(4-Hydroxyphenyl)pyruvate. L-Tyrosine + 2-Oxoglutarate <=> 3-(4-Hydroxyphenyl)pyruvate + L-Glutamate (R00734, EC 2.6.1.1, 2.6.1.5). Catalysed by tyrosine aminotransferase: tat (129108433); aspartate aminotransferase, cytoplasmic: got1 (129092096), 129095311, got1l1 (129100747); aspartate aminotransferase, mitochondrial: got2b (129100269). Alternatively: L-Tyrosine + H2O + Oxygen <=> 3-(4-Hydroxyphenyl)pyruvate + Ammonia + Hydrogen peroxide (R00729, EC 1.4.3.2). Catalysed by L-amino-acid oxidase: 129093284, 129093496, il4i1 (129094755).
2) 3-(4-Hydroxyphenyl)pyruvate => Homogentisate. 3-(4-Hydroxyphenyl)pyruvate + Oxygen <=> Homogentisate + CO2 (R02521, EC 1.13.11.27). Catalysed by 4-hydroxyphenylpyruvate dioxygenase: hpdb (129100943), hpda (129113215).
3) Homogentisate => 4-Maleylacetoacetate. Homogentisate + Oxygen <=> 4-Maleylacetoacetate (R02519, EC 1.13.11.5). Catalysed by homogentisate 1,2-dioxygenase: hgd (129110852).
4) 4-Maleylacetoacetate <=> 4-Fumarylacetoacetate (R03181, EC 5.2.1.2). Catalysed by maleylacetoacetate isomerase: gstz1 (129103092).
5) 4-Fumarylacetoacetate => Acetoacetate + Fumarate. Acetoacetate + Fumarate <=> 4-Fumarylacetoacetate + H2O (R01364, EC 3.7.1.2). Catalysed by fumarylacetoacetase: fah (129106935).

Catecholamine biosynthesis, tyrosine => dopamine => noradrenaline => adrenaline (module M00042, complete in this genome)
1) L-Tyrosine => 3,4-Dihydroxy-L-phenylalanine. L-Tyrosine + Oxygen <=> 3,4-Dihydroxy-L-phenylalanine + H2O (R00731, EC 1.14.18.1). Catalysed by tyrosinase: tyr (129091276), 129113883. Alternatively: Tetrahydrobiopterin + L-Tyrosine + Oxygen <=> 3,4-Dihydroxy-L-phenylalanine + Dihydrobiopterin + H2O (R01815, EC 1.14.16.2). Catalysed by tyrosine 3-monooxygenase: th (129108195), th2 (129112337).
2) 3,4-Dihydroxy-L-phenylalanine => Dopamine. 3,4-Dihydroxy-L-phenylalanine <=> Dopamine + CO2 (R02080, EC 4.1.1.28). Catalysed by aromatic-L-amino-acid/L-tryptophan decarboxylase: ddc (129109480).
3) Dopamine => L-Noradrenaline. Dopamine + 2 Ascorbate + Oxygen <=> L-Noradrenaline + 2 Monodehydroascorbate + H2O (R02535, EC 1.14.17.1). Catalysed by dopamine beta-monooxygenase: dbh (129102695).
4) L-Noradrenaline => L-Adrenaline. S-Adenosyl-L-methionine + L-Noradrenaline <=> S-Adenosyl-L-homocysteine + L-Adrenaline (R02533, EC 2.1.1.28). Catalysed by phenylethanolamine N-methyltransferase: 129091703.

Thyroid hormone biosynthesis, tyrosine => triiodothyronine/thyroxine (module M00043, complete in this genome)
1) L-Tyrosine => 3-Iodo-L-tyrosine. Hydroiodic acid + 3-Iodo-L-tyrosine <=> Iodine + L-Tyrosine (R03539, EC 1.11.1.8). Catalysed by thyroid peroxidase: epx (129107865).
2) 3-Iodo-L-tyrosine => 3,5-Diiodo-L-tyrosine. Hydroiodic acid + 3,5-Diiodo-L-tyrosine <=> 3-Iodo-L-tyrosine + Iodine (R03973, EC 1.11.1.8). Catalysed by thyroid peroxidase: epx.
3) 3,5-Diiodo-L-tyrosine => Triiodothyronine. 3-Iodo-L-tyrosine + 3,5-Diiodo-L-tyrosine + Hydrogen peroxide <=> Triiodothyronine + Dehydroalanine + 2 H2O (R03953, EC 1.11.1.8). Catalysed by thyroid peroxidase: epx.
4) From the product of step 2: 3,5-Diiodo-L-tyrosine => Thyroxine. 2 3,5-Diiodo-L-tyrosine + Hydrogen peroxide <=> Thyroxine + Dehydroalanine + 2 H2O (R03208, EC 1.11.1.8). Catalysed by thyroid peroxidase: epx.

Further reactions
- 3,4-Dihydroxyphenylacetaldehyde => 3,4-Dihydroxyphenylacetate. 3,4-Dihydroxyphenylacetaldehyde + NAD+ + H2O <=> 3,4-Dihydroxyphenylacetate + NADH + H+ (R03300, EC 1.2.1.5). Catalysed by aldehyde dehydrogenase (NAD(P)+): aldh3b1 (129099140), aldh3b4 (129101678).
- 3,4-Dihydroxyphenylacetate => Homovanillate. S-Adenosyl-L-methionine + 3,4-Dihydroxyphenylacetate <=> S-Adenosyl-L-homocysteine + Homovanillate (R03304, EC 2.1.1.6). Catalysed by catechol O-methyltransferase: 129089776, tomt (129096080), comtb (129106140).
- 3,4-Dihydroxyphenylacetaldehyde => 3,4-Dihydroxyphenylacetate. 3,4-Dihydroxyphenylacetaldehyde + NADP+ + H2O <=> 3,4-Dihydroxyphenylacetate + NADPH + H+ (R03302, EC 1.2.1.5). Catalysed by aldehyde dehydrogenase (NAD(P)+): aldh3b1, aldh3b4.
- L-Dopachrome <=> 5,6-Dihydroxyindole-2-carboxylate (R03673, EC 5.3.3.12). Catalysed by dopachrome tautomerase: dct (129104692).
- 5,6-Dihydroxyindole-2-carboxylate => 5,6-Indolequinone-2-carboxylic acid. 2 5,6-Dihydroxyindole-2-carboxylate + Oxygen <=> 2 5,6-Indolequinone-2-carboxylic acid + 2 H2O (R08965, EC 1.14.18.-). Catalysed by tyrosinase-related protein 1: 129093542, tyrp1b (129095480).
- 5,6-Dihydroxyindole => Indole-5,6-quinone. 2 5,6-Dihydroxyindole + Oxygen <=> 2 Indole-5,6-quinone + 2 H2O (R04884, EC 1.14.18.1). Catalysed by tyrosinase: tyr, 129113883.
- L-Tyrosine => Tyramine. L-Tyrosine <=> Tyramine + CO2 (R00736, EC 4.1.1.28). Catalysed by aromatic-L-amino-acid/L-tryptophan decarboxylase: ddc.
- Tyramine => 4-Hydroxyphenylacetaldehyde. Tyramine + H2O + Oxygen <=> 4-Hydroxyphenylacetaldehyde + Ammonia + Hydrogen peroxide (R02382, EC 1.4.3.21, 1.4.3.4). Catalysed by monoamine oxidase: si:ch211-127i16.2 (129102531), maoa (129104820); primary-amine oxidase: aoc2 (129098952).
- 4-Hydroxyphenylacetaldehyde <=> 4-Hydroxyphenylacetate. 4-Hydroxyphenylacetaldehyde + NAD+ + H2O <=> 4-Hydroxyphenylacetate + NADH + H+ (R02695, EC 1.2.1.5). Catalysed by aldehyde dehydrogenase (NAD(P)+): aldh3b1, aldh3b4.
- 3-Fumarylpyruvate => Pyruvate + Fumarate. 3-Fumarylpyruvate + H2O <=> Fumarate + Pyruvate (R01085, EC 3.7.1.5). Catalysed by acylpyruvate hydrolase: fahd1 (129098612).
- Gentisate aldehyde => 2,5-Dihydroxybenzoate. 2,5-Dihydroxybenzoate + Hydrogen peroxide <=> Gentisate aldehyde + Oxygen + H2O (R02657, EC 1.2.3.1). Catalysed by aldehyde oxidase: aox6 (129111600).
- 4-Hydroxyphenylacetaldehyde <=> 4-Hydroxyphenylacetate. 4-Hydroxyphenylacetaldehyde + NADP+ + H2O <=> 4-Hydroxyphenylacetate + NADPH + H+ (R02697, EC 1.2.1.5). Catalysed by aldehyde dehydrogenase (NAD(P)+): aldh3b1, aldh3b4.
- L-Tyrosine => Dopaquinone. 3,4-Dihydroxy-L-phenylalanine + L-Tyrosine + Oxygen <=> Dopaquinone + 3,4-Dihydroxy-L-phenylalanine + H2O (R02078, EC 1.14.18.1). Catalysed by tyrosinase: tyr, 129113883.
- 3-(4-Hydroxyphenyl)pyruvate <=> 2-Hydroxy-3-(4-hydroxyphenyl)propenoate (R03342, EC 5.3.2.1). Catalysed by phenylpyruvate tautomerase: 129090184, mif (129090226).
- Dopamine => 3,4-Dihydroxyphenylacetaldehyde. Dopamine + H2O + Oxygen <=> 3,4-Dihydroxyphenylacetaldehyde + Ammonia + Hydrogen peroxide (R04300, EC 1.4.3.21, 1.4.3.4). Catalysed by monoamine oxidase: si:ch211-127i16.2, maoa; primary-amine oxidase: aoc2.
- Dopamine => 3-Methoxytyramine. S-Adenosyl-L-methionine + Dopamine <=> S-Adenosyl-L-homocysteine + 3-Methoxytyramine (R04301, EC 2.1.1.6). Catalysed by catechol O-methyltransferase: 129089776, tomt, comtb.
- 3-Methoxytyramine => 3-Methoxy-4-hydroxyphenylacetaldehyde. 3-Methoxytyramine + H2O + Oxygen <=> 3-Methoxy-4-hydroxyphenylacetaldehyde + Hydrogen peroxide + Ammonia (R04890, EC 1.4.3.4). Catalysed by monoamine oxidase: si:ch211-127i16.2, maoa.
- 3-Methoxy-4-hydroxyphenylacetaldehyde => Homovanillate. 3-Methoxy-4-hydroxyphenylacetaldehyde + NAD+ + H2O <=> Homovanillate + NADH + H+ (R04888, EC 1.2.1.5). Catalysed by aldehyde dehydrogenase (NAD(P)+): aldh3b1, aldh3b4.
- 3-Methoxy-4-hydroxyphenylacetaldehyde => Homovanillate. 3-Methoxy-4-hydroxyphenylacetaldehyde + NADP+ + H2O <=> Homovanillate + NADPH + H+ (R04889, EC 1.2.1.5). Catalysed by aldehyde dehydrogenase (NAD(P)+): aldh3b1, aldh3b4.
- L-Noradrenaline => 3,4-Dihydroxymandelaldehyde. L-Noradrenaline + H2O + Oxygen <=> 3,4-Dihydroxymandelaldehyde + Ammonia + Hydrogen peroxide (R02532, EC 1.4.3.4). Catalysed by monoamine oxidase: si:ch211-127i16.2, maoa.
- 3,4-Dihydroxymandelaldehyde <=> 3,4-Dihydroxymandelate. 3,4-Dihydroxymandelaldehyde + NAD+ + H2O <=> 3,4-Dihydroxymandelate + NADH + H+ (R04882, EC 1.2.1.5). Catalysed by aldehyde dehydrogenase (NAD(P)+): aldh3b1, aldh3b4.
- 3,4-Dihydroxymandelate <=> 3-Methoxy-4-hydroxymandelate. S-Adenosyl-L-methionine + 3,4-Dihydroxymandelate <=> S-Adenosyl-L-homocysteine + 3-Methoxy-4-hydroxymandelate (R04887, EC 2.1.1.6). Catalysed by catechol O-methyltransferase: 129089776, tomt, comtb.
- 3,4-Dihydroxymandelaldehyde <=> 3,4-Dihydroxymandelate. 3,4-Dihydroxymandelaldehyde + NADP+ + H2O <=> 3,4-Dihydroxymandelate + NADPH + H+ (R04883, EC 1.2.1.5). Catalysed by aldehyde dehydrogenase (NAD(P)+): aldh3b1, aldh3b4.
- L-Noradrenaline => L-Normetanephrine. S-Adenosyl-L-methionine + L-Noradrenaline <=> S-Adenosyl-L-homocysteine + L-Normetanephrine (R02534, EC 2.1.1.6). Catalysed by catechol O-methyltransferase: 129089776, tomt, comtb.
- L-Normetanephrine => 3-Methoxy-4-hydroxyphenylglycolaldehyde. L-Normetanephrine + H2O + Oxygen <=> 3-Methoxy-4-hydroxyphenylglycolaldehyde + Ammonia + Hydrogen peroxide (R04893, EC 1.4.3.4). Catalysed by monoamine oxidase: si:ch211-127i16.2, maoa.
- 3-Methoxy-4-hydroxyphenylglycolaldehyde => 3-Methoxy-4-hydroxymandelate. 3-Methoxy-4-hydroxyphenylglycolaldehyde + NAD+ + H2O <=> 3-Methoxy-4-hydroxymandelate + NADH + H+ (R04891, EC 1.2.1.5). Catalysed by aldehyde dehydrogenase (NAD(P)+): aldh3b1, aldh3b4.
- 3-Methoxy-4-hydroxyphenylglycolaldehyde => 3-Methoxy-4-hydroxymandelate. 3-Methoxy-4-hydroxyphenylglycolaldehyde + NADP+ + H2O <=> 3-Methoxy-4-hydroxymandelate + NADPH + H+ (R04892, EC 1.2.1.5). Catalysed by aldehyde dehydrogenase (NAD(P)+): aldh3b1, aldh3b4.
- L-Adrenaline => 3,4-Dihydroxymandelaldehyde. L-Adrenaline + H2O + Oxygen <=> 3,4-Dihydroxymandelaldehyde + Methylamine + Hydrogen peroxide (R02919, EC 1.4.3.4). Catalysed by monoamine oxidase: si:ch211-127i16.2, maoa.
- L-Adrenaline => L-Metanephrine. S-Adenosyl-L-methionine + L-Adrenaline <=> S-Adenosyl-L-homocysteine + L-Metanephrine (R02920, EC 2.1.1.6). Catalysed by catechol O-methyltransferase: 129089776, tomt, comtb.
- L-Metanephrine => 3-Methoxy-4-hydroxyphenylglycolaldehyde. L-Metanephrine + H2O + Oxygen <=> 3-Methoxy-4-hydroxyphenylglycolaldehyde + Hydrogen peroxide + Methylamine (R04894, EC 1.4.3.4). Catalysed by monoamine oxidase: si:ch211-127i16.2, maoa.
- 3,4-Dihydroxyphenylethyleneglycol <=> 3,4-Dihydroxymandelaldehyde. 3,4-Dihydroxyphenylethyleneglycol + NAD+ <=> 3,4-Dihydroxymandelaldehyde + NADH + H+ (R04880, EC 1.1.1.1). Catalysed by S-(hydroxymethyl)glutathione dehydrogenase / alcohol dehydrogenase: 129090584, 129090585, 129102985, 129102986, 129103070, 129103125, 129103445.
- 3,4-Dihydroxyphenylethyleneglycol => 3-Methoxy-4-hydroxyphenylethyleneglycol. S-Adenosyl-L-methionine + 3,4-Dihydroxyphenylethyleneglycol <=> S-Adenosyl-L-homocysteine + 3-Methoxy-4-hydroxyphenylethyleneglycol (R04881, EC 2.1.1.6). Catalysed by catechol O-methyltransferase: 129089776, tomt, comtb.

Compounds on the reference map, across all species
Pyruvate; Succinate; L-Tyrosine; Fumarate; Phenol; Acetoacetate; Succinate semialdehyde; 3,4-Dihydroxy-L-phenylalanine; Tyramine; Hydroquinone; Homogentisate; L-Noradrenaline; 2,5-Dihydroxybenzoate; 4-Hydroxyphenylacetate; L-Adrenaline; 4-Coumarate; Dopaquinone; 4-Maleylacetoacetate; 3,5-Diiodo-L-tyrosine; 4-Fumarylacetoacetate; 3,4-Dihydroxyphenylacetate; 3-(4-Hydroxyphenyl)pyruvate; Maleic acid; L-Dopachrome; Thyroxine; Rosmarinate; Maleylpyruvate; N-Methyltyramine; Triiodothyronine; 3-Fumarylpyruvate; 3-Iodo-L-tyrosine; 2-Oxohept-3-enedioate; 4-Chlorophenylacetate; Dopamine; 4-Hydroxyphenylacetaldehyde; (R)-3-(4-Hydroxyphenyl)lactate; 3,4-Dihydroxyphenylacetaldehyde; 3-(3,4-Dihydroxyphenyl)pyruvate; 5-Carboxy-2-oxohept-3-enedioate; 5,6-Dihydroxyindole-2-carboxylate; 5-Carboxymethyl-2-hydroxymuconate; 3-Amino-3-(4-hydroxyphenyl)propanoate; 2-Hydroxy-5-carboxymethylmuconate semialdehyde; 4-(L-Alanin-3-yl)-2-hydroxy-cis,cis-muconate 6-semialdehyde; 5-(L-Alanin-3-yl)-2-hydroxy-cis,cis-muconate 6-semialdehyde; 4-Hydroxyphenylacetyl-CoA; 2-Hydroxy-3-(4-hydroxyphenyl)propenoate; 3,4-Dihydroxyphenylethyleneglycol; 3,4-Dihydroxymandelaldehyde; 5,6-Dihydroxyindole; Indole-5,6-quinone; 3,4-Dihydroxymandelate; 3-Methoxy-4-hydroxyphenylacetaldehyde; Homovanillate; 3-Methoxy-4-hydroxyphenylglycolaldehyde; 3-Methoxy-4-hydroxymandelate; Gentisate aldehyde; 3-Methoxytyramine; L-Metanephrine; L-Normetanephrine; 3-Hydroxyphenylacetate; 3-Methoxy-4-hydroxyphenylethyleneglycol; 4-Hydroxyphenylacetylglutamic acid; p-Hydroxyphenylacetylglycine; 2-Hydroxyhepta-2,4-dienedioate; 2-Carboxy-2,3-dihydro-5,6-dihydroxyindole; 4-Hydroxyphenylethanol; Salidroside; Stizolobate; Stizolobinate; Hordenine; 2,4-Dihydroxyhept-2-enedioate; 3,4-Dihydroxyphenylpropanoate; Cysteinyldopa; Phaeomelanin; Eumelanin; 5,6-Indolequinone-2-carboxylic acid; (R)-3-(3,4-Dihydroxyphenyl)lactate; Atromentin

Modules complete in this genome
- Thyroid hormone biosynthesis, tyrosine => triiodothyronine/thyroxine (M00043)
- Catecholamine biosynthesis, tyrosine => dopamine => noradrenaline => adrenaline (M00042)
- Tyrosine degradation, tyrosine => homogentisate (M00044)

Related pathways
- Citrate cycle (TCA cycle); Phenylalanine metabolism; Phenylalanine, tyrosine and tryptophan biosynthesis; Pyruvate metabolism; Butanoate metabolism
